L-cysteine biosynthesis in Gossypium barbadense

Class: Amino-acid biosynthesis. Proteins placed by automatic annotation (unreviewed entries).

Sub-pathway: L-cysteine from L-serine
Step 1 of 2: serine O-acetyltransferase (EC 2.3.1.30). Genes: ES319_A13G215400v1 (A0A5J5T2I9)
  L-serine + acetyl-CoA = O-acetyl-L-serine + CoA [RHEA:24560]

Not placed at a step:
Other members. Genes: ES319_D03G002700v1 (A0A2P5QNI6), ES319_A13G149300v1 (A0A2P5VV68), ES319_D13G156900v1 (A0A5J5NM22), ES319_A02G191100v1 (A0A5J5WUH8), ES319_A01G090300v1 (A0A5J5WVP7)
